Organism: Asparagus officinalis
Source: MapMan bin assignment (PLAZA 5.0)

Genes assigned to this bin (2):
- evm.TU.AsparagusV1_02.366.V1.1
- evm.TU.AsparagusV1_07.317.V1.1

MapMan bin: Secondary metabolism > phenolics > flavonoid biosynthesis > flavanones > chalcone isomerase
Identifier: 9.2.2.3.1
Parent bin: Secondary metabolism > phenolics > flavonoid biosynthesis > flavanones
